Organism: Microvirga thermotolerans. Proteins placed by automatic annotation (unreviewed entries).

Member: tRNA (guanine(46)-N(7))-methyltransferase (EC 2.1.1.33). Genes: trmB (GDR74_01160, A0A5P9JQ91)
  guanosine(46) in tRNA + S-adenosyl-L-methionine = N(7)-methylguanosine(46) in tRNA + S-adenosyl-L-homocysteine [RHEA:42708]

Pathway: N(7)-methylguanine-tRNA biosynthesis (trna modification) in Microvirga thermotolerans.
